One subsystem of 16bestgem Pythium ultimum, a genome-scale metabolic model of Globisporangium ultimum: 5 reactions and 3 genes.

1. ATP:pyridoxal 5'-phosphotransferase
   ATP + pyridoxine → H+ + ADP + pyridoxine 5'-phosphate  (cytosol)
   Genes: PYU1_T002135

2. Pyridoxine 5-phosphate:oxygen oxidoreductase (deaminating)
   dioxygen + pyridoxine 5'-phosphate → hydrogen peroxide + pyridoxal 5'-phosphate  (cytosol)
   Genes: (PYU1_T003448) or (PYU1_T006371)

3. ATP:pyridoxal 5'-phosphotransferase
   ATP + pyridoxamine → H+ + ADP + pyridoxamine 5'-phosphate  (cytosol)
   Genes: PYU1_T002135

4. Pyridoxamine-5'-phosphate:oxygen oxidoreductase (deaminating)
   dioxygen + H2O + pyridoxamine 5'-phosphate → pyridoxal 5'-phosphate + ammonium + hydrogen peroxide  (cytosol)
   Genes: (PYU1_T006371) or (PYU1_T003448)

5. ATP:pyridoxal 5'-phosphotransferase
   pyridoxal + ATP → pyridoxal 5'-phosphate + H+ + ADP  (cytosol)
   Genes: PYU1_T002135

Genes: PYU1_T006371, PYU1_T003448, PYU1_T002135

Subsystem: pyridoxal 5'-phosphate salvage I